S-adenosyl-L-methionine biosynthesis in Aquibacillus halophilus

Class: Amino-acid biosynthesis. Proteins placed by automatic annotation (unreviewed entries).

Sub-pathway: S-adenosyl-L-methionine from L-methionine
Step 1 of 1: methionine adenosyltransferase (EC 2.5.1.6). Genes: metK (GH741_19260, A0A6A8DUA2)
  L-methionine + ATP + H2O = S-adenosyl-L-methionine + phosphate + diphosphate [RHEA:21080]
